# Nitrogen metabolism - Stutzerimonas chloritidismutans
KEGG pathway pchl00910
Organism: Stutzerimonas chloritidismutans (Prokaryotes > Bacteria > other Gammaproteobacteria > Stutzerimonas)
Derived from the reference map by orthology, which does not show that the pathway is active here.
Only part of this genome's gene assignments is listed here.
Class: Metabolism > Energy metabolism

[Denitrification, nitrate => nitrogen (module M00529, complete in this genome)]
Step 1: Nitrate <=> Nitrite. Nitrite + Acceptor + H2O <=> Nitrate + Reduced acceptor (R00798, EC 1.7.99.-). Catalysed by nitrate reductase / nitrite oxidoreductase, alpha subunit: LLJ08_16710; nitrate reductase / nitrite oxidoreductase, beta subunit: narH (LLJ08_16705); nitrate reductase gamma subunit: narI (LLJ08_16695); nitrate reductase (cytochrome): napA (LLJ08_14850).
* Alternative to step 1: Nitrate => Nitrite. 2 Ferrocytochrome + Nitrate <=> 2 Ferricytochrome + Nitrite + H2O (R03071, EC 1.9.6.1). Catalysed by nitrate reductase (cytochrome): napA.
Step 2: Nitrite => Nitric oxide. Nitric oxide + H2O + Ferricytochrome c <=> Nitrite + Ferrocytochrome c + H+ (R00783, EC 1.7.2.1). Catalysed by nitrite reductase (NO-forming): nirK (LLJ08_10925). Alternatively: Nitric oxide + H2O + Oxidized azurin <=> Nitrite + Reduced azurin + H+ (R00785, EC 1.7.2.1). Catalysed by nitrite reductase (NO-forming): nirK.
Step 3: Nitric oxide => Nitrous oxide. 2 Nitric oxide + 2 Ferrocytochrome c + 2 H+ <=> Nitrous oxide + 2 Ferricytochrome c + H2O (R00294, EC 1.7.2.5). Catalysed by nitric oxide reductase subunit C: LLJ08_10920.
Step 4: Nitrous oxide => Nitrogen. Reaction R02804.

[Dissimilatory nitrate reduction, nitrate => ammonia (module M00530, complete in this genome)]
Step 1: Nitrate => Nitrite. Reaction R00798 (LLJ08_16710, narH, narI, napA), as in step 1 of module M00529. Alternatively: Nitrate + Hydroquinone <=> Nitrite + Quinone + H2O (R09497, EC 1.7.5.1). Catalysed by nitrate reductase / nitrite oxidoreductase, alpha subunit: LLJ08_16710; nitrate reductase / nitrite oxidoreductase, beta subunit: narH; nitrate reductase gamma subunit: narI. Alternatively: Reaction R03071 (napA), as in the alternative to step 1 of module M00529.
Step 2: Nitrite => Ammonia. Ammonia + 3 NAD+ + 2 H2O <=> Nitrite + 3 NADH + 3 H+ (R00787, EC 1.7.1.15, 1.7.1.4). Catalysed by nitrite reductase (NADH) large subunit: nirB (LLJ08_11500); nitrite reductase (NADH) small subunit: nirD (LLJ08_11505); nitrite reductase [NAD(P)H] small subunit: nirD (LLJ08_08610); nitrite reductase [NAD(P)H] large subunit: nirB (LLJ08_08615).

[Further reactions]
* Nitrite => Ammonia. Ammonia + 3 NADP+ + 2 H2O <=> Nitrite + 3 NADPH + 3 H+ (R00789, EC 1.7.1.4). Catalysed by nitrite reductase [NAD(P)H] small subunit: nirD; nitrite reductase [NAD(P)H] large subunit: nirB.
* Ammonia => L-Glutamine. ATP + L-Glutamate + Ammonia <=> ADP + Orthophosphate + L-Glutamine (R00253, EC 6.3.1.2). Catalysed by glutamine synthetase: glnT (LLJ08_11305), glnA (LLJ08_18855), LLJ08_20530, LLJ08_20540.
* L-Glutamate <=> Ammonia. L-Glutamate + NAD+ + H2O <=> 2-Oxoglutarate + Ammonia + NADH + H+ (R00243, EC 1.4.1.2). Catalysed by glutamate dehydrogenase: LLJ08_08695.
* L-Glutamate <=> Ammonia. L-Glutamate + NADP+ + H2O <=> 2-Oxoglutarate + Ammonia + NADPH + H+ (R00248, EC 1.4.1.13, 1.4.1.4). Catalysed by glutamate dehydrogenase (NADP+): gdhA (LLJ08_16515); glutamate synthase (NADPH) large chain: gltB (LLJ08_17810).
* L-Glutamine => L-Glutamate. 2 L-Glutamate + NADP+ <=> L-Glutamine + 2-Oxoglutarate + NADPH + H+ (R00114, EC 1.4.1.13). Catalysed by glutamate synthase (NADPH) large chain: gltB.
* CO2 => HCO3-. HCO3- + H+ <=> CO2 + H2O (R10092, EC 4.2.1.1). Catalysed by carbonic anhydrase: LLJ08_20735.
* HCO3- + Cyanate => Carbamate. Cyanate + H+ + HCO3- <=> CO2 + Carbamate (R03546, EC 4.2.1.104). Catalysed by cyanate lyase: cynS (LLJ08_03505).
* Formamide => Ammonia + Formate. Formamide + H2O <=> Formate + Ammonia (R00524, EC 3.5.1.49). Catalysed by formamidase: LLJ08_14090.

[Other genes on the map]
* LLJ08_08630: NarK/NasA family nitrate transporter [K02575]
* LLJ08_16715: MFS transporter [K02575]
* LLJ08_16725: NarK/NasA family nitrate transporter [K02575]
* LLJ08_00770: ABC transporter substrate-binding protein [K15576]
* ntrB (LLJ08_00765): nitrate ABC transporter permease [K15577]
* LLJ08_00760: ABC transporter ATP-binding protein [K15578; EC 7.3.2.4]

[Modules complete in this genome]
* Denitrification, nitrate => nitrogen (M00529)
* Assimilatory nitrate reduction, nitrate => ammonia (M00531)
* Dissimilatory nitrate reduction, nitrate => ammonia (M00530)
